A KEGG organism pathway
Organism: Ferroplasma acidiphilum (Prokaryotes > Archaea > Thermoplasmatota > Ferroplasma)
Genes are placed on KEGG's reference pathway by orthology. The organism may not use every step.

## Reactions
* D-Mannonate <=> 2-Dehydro-3-deoxy-D-gluconate. D-Mannonate <=> 2-Dehydro-3-deoxy-D-gluconate + H2O (R05606, EC 4.2.1.8). Catalysed by mannonate dehydratase: uxuA (FAD_1019).
* 4-Deoxy-L-threo-hex-4-enopyranuronate <=> 5-Dehydro-4-deoxy-D-glucuronate (R13196, EC 4.2.99.25). Catalysed by unsaturated pyranuronate lyase: FAD_0503.
* D-Ribulose 5-phosphate <=> D-Xylulose 5-phosphate (R01529, EC 5.1.3.1). Catalysed by ribulose-phosphate 3-epimerase: FAD_0295.
* D-Ribulose 1-phosphate <=> Glycerone phosphate + Glycolaldehyde (R12696, EC 4.1.2.17). Catalysed by L-fuculose-phosphate aldolase: FAD_1173.

Name of this pathway: Pentose and glucuronate interconversions - Ferroplasma acidiphilum
KEGG pathway fai00040
Class: Metabolism > Carbohydrate metabolism
